# Protein biosynthesis > translation initiation > mRNA loading > eIF4F mRNA unwinding complex

Organism: Zoysia japonica ssp. nagirizaki
Source: MapMan bin assignment (PLAZA 5.0)

Protein biosynthesis > translation initiation > mRNA loading > eIF4F mRNA unwinding complex > component eIF4G (1):
- Zjn_sc00001.1.g07120.1.sm.mkhc

Identifier: 17.4.2.3
Parent bin: Protein biosynthesis > translation initiation > mRNA loading
Child terms with annotated genes: Protein biosynthesis > translation initiation > mRNA loading > eIF4F mRNA unwinding complex > component eIF4G (1)
